Receptor: AVPR1B
Organism: Pan troglodytes

Ligands in cell-cell communication lists:
AVP: listed by ConnectomeDB2025; inferred from the human pair; PMID 10519430, 10780976, 12446593, 15084136, 16158071, 7929452, 9264324, 9322919, 9459574, 9864265, 9884074
OXT: listed by ConnectomeDB2025; inferred from the human pair; PMID 17283236